A KEGG organism pathway
Organism: Lacticaseibacillus zeae (Prokaryotes > Bacteria > Bacilli > Lacticaseibacillus)
The steps and any description are KEGG's general ones. This genome's genes are matched to them by orthology.

[Reaction sequence 1]
1. D-Fructose 6-phosphate => D-Glucosamine 6-phosphate. L-Glutamine + D-Fructose 6-phosphate <=> L-Glutamate + D-Glucosamine 6-phosphate (R00768, EC 2.6.1.16). Catalysed by glutamine---fructose-6-phosphate transaminase (isomerizing): glmS (KG087_04785).
2. D-Glucosamine 6-phosphate <=> alpha-D-Glucosamine 1-phosphate. alpha-D-Glucosamine 1-phosphate <=> D-Glucosamine 6-phosphate (R02060, EC 5.4.2.10). Catalysed by phosphoglucosamine mutase: KG087_04780.
3. alpha-D-Glucosamine 1-phosphate => N-Acetyl-alpha-D-glucosamine 1-phosphate. Acetyl-CoA + alpha-D-Glucosamine 1-phosphate <=> CoA + N-Acetyl-alpha-D-glucosamine 1-phosphate (R05332, EC 2.3.1.157). Catalysed by bifunctional UDP-N-acetylglucosamine pyrophosphorylase / glucosamine-1-phosphate N-acetyltransferase: glmU (KG087_12835).
4. N-Acetyl-alpha-D-glucosamine 1-phosphate => UDP-N-acetyl-alpha-D-glucosamine. UTP + N-Acetyl-alpha-D-glucosamine 1-phosphate <=> Diphosphate + UDP-N-acetyl-alpha-D-glucosamine (R00416, EC 2.7.7.23). Catalysed by bifunctional UDP-N-acetylglucosamine pyrophosphorylase / glucosamine-1-phosphate N-acetyltransferase: glmU.
5. UDP-N-acetyl-alpha-D-glucosamine => UDP-N-acetyl-3-(1-carboxyvinyl)-D-glucosamine. Phosphoenolpyruvate + UDP-N-acetyl-alpha-D-glucosamine <=> UDP-N-acetyl-3-(1-carboxyvinyl)-D-glucosamine + Orthophosphate (R00660, EC 2.5.1.7). Catalysed by UDP-N-acetylglucosamine 1-carboxyvinyltransferase: KG087_12755.
6. UDP-N-acetyl-3-(1-carboxyvinyl)-D-glucosamine => UDP-N-acetylmuramate. UDP-N-acetylmuramate + NAD+ <=> UDP-N-acetyl-3-(1-carboxyvinyl)-D-glucosamine + NADH + H+ (R03191, EC 1.3.1.98). Catalysed by UDP-N-acetylmuramate dehydrogenase: murB (KG087_04715). Alternatively: UDP-N-acetylmuramate + NADP+ <=> UDP-N-acetyl-3-(1-carboxyvinyl)-D-glucosamine + NADPH + H+ (R03192, EC 1.3.1.98). Catalysed by UDP-N-acetylmuramate dehydrogenase: murB.

[Reaction sequence 2]
1. alpha-D-Glucose => alpha-D-Glucose 6-phosphate. ATP + alpha-D-Glucose <=> ADP + alpha-D-Glucose 6-phosphate (R01786, EC 2.7.1.2). Catalysed by glucokinase: KG087_07900.
2. alpha-D-Glucose 6-phosphate <=> D-Glucose 1-phosphate. D-Glucose 1-phosphate <=> alpha-D-Glucose 6-phosphate (R00959, EC 5.4.2.2). Catalysed by phosphoglucomutase: KG087_04485.
3. D-Glucose 1-phosphate <=> UDP-glucose. UTP + D-Glucose 1-phosphate <=> Diphosphate + UDP-glucose (R00289, EC 2.7.7.9). Catalysed by UTP--glucose-1-phosphate uridylyltransferase: galU (KG087_05265).

[Reaction sequence 3]
1. alpha-D-Galactose => alpha-D-Galactose 1-phosphate. ATP + alpha-D-Galactose <=> ADP + alpha-D-Galactose 1-phosphate (R01092, EC 2.7.1.6). Catalysed by galactokinase: KG087_03060.
2. alpha-D-Galactose 1-phosphate <=> UDP-alpha-D-galactose. UDP-glucose + alpha-D-Galactose 1-phosphate <=> D-Glucose 1-phosphate + UDP-alpha-D-galactose (R00955, EC 2.7.7.12). Catalysed by UDPglucose--hexose-1-phosphate uridylyltransferase: KG087_03070.

[Further reactions]
  D-Fructose 6-phosphate <=> D-Mannose 6-phosphate. D-Mannose 6-phosphate <=> D-Fructose 6-phosphate (R00772, EC 5.3.1.8). Catalysed by mannose-6-phosphate isomerase: manA (KG087_01450).
  UDP-glucose <=> UDP-alpha-D-galactose (R00291, EC 5.1.3.2). Catalysed by UDP-glucose 4-epimerase: galE (KG087_03065), KG087_09370.
  D-Glucosamine 6-phosphate => D-Fructose 6-phosphate. D-Glucosamine 6-phosphate + H2O <=> D-Fructose 6-phosphate + Ammonia (R00765, EC 3.5.99.6). Catalysed by glucosamine-6-phosphate deaminase: nagB (KG087_14430).
  UDP-N-acetyl-alpha-D-glucosamine <=> UDP-N-acetyl-D-mannosamine (R00420, EC 5.1.3.14). Catalysed by UDP-N-acetylglucosamine 2-epimerase (non-hydrolysing): wecB (KG087_09345).
  N-Acetyl-D-glucosamine 6-phosphate => D-Glucosamine 6-phosphate. N-Acetyl-D-glucosamine 6-phosphate + H2O <=> D-Glucosamine 6-phosphate + Acetate (R02059, EC 3.5.1.25). Catalysed by N-acetylglucosamine-6-phosphate deacetylase: nagA (KG087_01465), nagA (KG087_08650).
  Chitobiose => N-Acetyl-D-glucosamine. Chitobiose + H2O <=> 2 N-Acetyl-D-glucosamine (R00022, EC 3.2.1.52). Catalysed by beta-N-acetylhexosaminidase: KG087_05115; hexosaminidase: KG087_01430.
  N-Acetylmuramic acid 6-phosphate <=> N-Acetyl-D-glucosamine 6-phosphate. (R)-Lactate + N-Acetyl-D-glucosamine 6-phosphate <=> N-Acetylmuramic acid 6-phosphate + H2O (R08555, EC 4.2.1.126). Catalysed by N-acetylmuramic acid 6-phosphate etherase: murQ (KG087_00610), murQ (KG087_13810).
  alpha-D-Glucose 6-phosphate <=> beta-D-Fructose 6-phosphate (R02740, EC 5.3.1.9). Catalysed by glucose-6-phosphate isomerase: KG087_05465.
  alpha-D-Glucose 6-phosphate <=> D-Fructose 6-phosphate (R13199, EC 5.3.1.9). Catalysed by glucose-6-phosphate isomerase: KG087_05465.
  D-Glucose 1-phosphate <=> ADP-glucose. ATP + D-Glucose 1-phosphate <=> Diphosphate + ADP-glucose (R00948, EC 2.7.7.27). Catalysed by glucose-1-phosphate adenylyltransferase: glgD (KG087_09465), KG087_09470.
  D-Glucose 1-phosphate => dTDP-glucose. dTTP + D-Glucose 1-phosphate <=> Diphosphate + dTDP-glucose (R02328, EC 2.7.7.24). Catalysed by glucose-1-phosphate thymidylyltransferase: rfbA (KG087_09540).
  D-Mannose => D-Mannose 6-phosphate. Protein N(pi)-phospho-L-histidine + D-Mannose <=> Protein histidine + D-Mannose 6-phosphate (R02630, EC 2.7.1.191). Catalysed by mannose PTS system EIIA component: KG087_01490; mannose PTS system EIIAB component: KG087_13820, KG087_14155; mannose PTS system EIIC component: KG087_01480, KG087_13830, KG087_14150; mannose PTS system EIID component: KG087_01485, KG087_13825, KG087_14145.
  D-Fructose => D-Fructose 6-phosphate. ATP + D-Fructose <=> ADP + D-Fructose 6-phosphate (R00760, EC 2.7.1.4). Catalysed by fructokinase: KG087_01580.
  N-Acetyl-D-galactosamine => N-Acetyl-D-galactosamine 6-phosphate. N-Acetyl-D-galactosamine + Protein N(pi)-phospho-L-histidine <=> N-Acetyl-D-galactosamine 6-phosphate + Protein histidine (R08366, EC 2.7.1.-). Catalysed by N-acetylgalactosamine PTS system EIIA component: KG087_13575; N-acetylgalactosamine PTS system EIIB component: KG087_13590; N-acetylgalactosamine PTS system EIIC component: KG087_13585; N-acetylgalactosamine PTS system EIID component: KG087_13580.
  D-Galactosamine => D-Galactosamine 6-phosphate. D-Galactosamine + Protein N(pi)-phospho-L-histidine <=> D-Galactosamine 6-phosphate + Protein histidine (R08367, EC 2.7.1.-). Catalysed by N-acetylgalactosamine PTS system EIIA component: KG087_13575.

This pathway is Amino sugar and nucleotide sugar metabolism - Lacticaseibacillus zeae.
KEGG pathway lze00520
Class: Metabolism > Glycan biosynthesis and metabolism

[Modules complete in this genome]
  UDP-Glc biosynthesis, Glc => UDP-Glc (M00549)
  UDP-Gal biosynthesis, Gal => UDP-Gal (M00554)
  UDP-GlcNAc biosynthesis, prokaryotes, Fru-6P => UDP-GlcNAc (M00909)
  UDP-MurNAc biosynthesis, Fru-6P => UDP-MurNAc (M00995)
